Protein translocation > nucleus > nucleocytoplasmic transport > cargo receptor activities > import karyopherin (IMB4)
Saccharum spontaneum, MapMan bin assignment (PLAZA 5.0)

Identifier: 23.5.1.2.5
Parent bin: Protein translocation > nucleus > nucleocytoplasmic transport > cargo receptor activities

Genes assigned to this bin (2):
- Sspon.01G0006860-1A
- Sspon.01G0006860-1P
